One subsystem of phaeogem Chrysoparadoxa australica, a genome-scale metabolic model of Chrysoparadoxa australica: 9 reactions and 30 genes.

1. 3,4-Dihydroxy-2-butanone 4-phosphate synthase
   D-ribulose 5-phosphate → H+ + formate + 1-deoxy-L-glycero-tetrulose 4-phosphate  (cytosol)
   Genes: (C_australica_Contig_628_1_1) or (C_australica_Contig_372_12_1) or (C_australica_Contig_18846_1_1 and C_australica_Contig_5522_1_1) or (C_australica_Contig_87_20_1) or (C_australica_Contig_5958_2_1 and C_australica_Contig_5522_2_1) or (C_australica_Contig_18846_1_1 and C_australica_Contig_892_3_1 and C_australica_Contig_5522_1_1) or (C_australica_Contig_11052_1_1) or (C_australica_Contig_18627_1_1 and C_australica_Contig_628_1_1) or (C_australica_Contig_175_10_6)

2. 6,7-Dimethyl-8-(1-D-ribityl)lumazine:6,7-dimethyl-8-(1-D-ribityl)
   5-amino-6-(D-ribitylamino)uracil + 1-deoxy-L-glycero-tetrulose 4-phosphate → H+ + 6,7-dimethyl-8-(1-D-ribityl)lumazine + phosphate + 2 H2O  (cytosol)
   Genes: (C_australica_Contig_56_19_1 and C_australica_Contig_13248_1_1 and C_australica_Contig_11173_1_1) or (C_australica_Contig_13248_1_1 and C_australica_Contig_11173_1_1) or (C_australica_Contig_56_19_1)

3. 6,7-Dimethyl-8-(1-D-ribityl)lumazine:6,7-dimethyl-8-(1-D-ribityl)
   2 6,7-dimethyl-8-(1-D-ribityl)lumazine + H+ → 5-amino-6-(D-ribitylamino)uracil + riboflavin  (cytosol)
   Genes: (C_australica_Contig_1285_3_1) or (C_australica_Contig_56_19_1) or (C_australica_Contig_5958_2_1 and C_australica_Contig_5522_2_1) or (C_australica_Contig_13248_1_1 and C_australica_Contig_11173_1_1) or (C_australica_Contig_56_19_1 and C_australica_Contig_13248_1_1 and C_australica_Contig_11173_1_1) or (C_australica_Contig_5958_2_1 and C_australica_Contig_1285_3_1 and C_australica_Contig_5522_2_1)

4. ATP:riboflavin 5'-phosphotransferase
   ATP + riboflavin → FMN + ADP + H+  (cytosol)
   Genes: (C_australica_Contig_57_18_15) or (C_australica_Contig_1251_7_1) or (C_australica_Contig_20703_1_1)

5. ATP:FMN adenylyltransferase
   FMN + ATP + H+ ⇌ FAD + diphosphate  (cytosol)
   Genes: (C_australica_Contig_194_12_4) or (C_australica_Contig_1251_7_1) or (C_australica_Contig_188_7_2) or (C_australica_Contig_20703_1_1) or (C_australica_Contig_20024_1_1 and C_australica_Contig_12633_1_1 and C_australica_Contig_1665_1_1 and C_australica_Contig_12761_1_1) or (C_australica_Contig_57_18_15)

6. GTP 7,8-8,9-dihydrolase (pyrophosphate-forming)
   4 H2O + GTP → 3 H+ + 2 phosphate + 2,5-diamino-6-(5-phospho-D-ribosylamino)pyrimidin-4(3H)-one + formate  (cytosol)
   Genes: (C_australica_Contig_87_20_1) or (C_australica_Contig_18846_1_1 and C_australica_Contig_892_3_1 and C_australica_Contig_5522_1_1) or (C_australica_Contig_11052_1_1) or (C_australica_Contig_18627_1_1 and C_australica_Contig_628_1_1) or (C_australica_Contig_372_12_1) or (C_australica_Contig_628_1_1) or (C_australica_Contig_756_1_2) or (C_australica_Contig_18846_1_1 and C_australica_Contig_5522_1_1) or (C_australica_Contig_5958_2_1 and C_australica_Contig_5522_2_1) or (C_australica_Contig_175_10_6) or (C_australica_Contig_1323_1_2) or (C_australica_Contig_143_18_1) or (C_australica_Contig_11052_1_1 and C_australica_Contig_756_1_2)

7. 2,5-diamino-6-ribosylamino-4(3H)-pyrimidinone 5'-phosphate reductase
   2,5-diamino-6-(5-phospho-D-ribosylamino)pyrimidin-4(3H)-one + NADH + H+ → 2,5-diamino-6-(5-phospho-D-ribitylamino)pyrimidin-4(3H)-one + NAD+  (cytosol)
   Genes: C_australica_Contig_628_1_1

8. 2,5-diamino-6-(5-phosphoribitylamino)pyrimidin-4(3H)-one deaminase
   H+ + 2,5-diamino-6-(5-phospho-D-ribitylamino)pyrimidin-4(3H)-one + H2O → 5-amino-6-(5-phospho-D-ribitylamino)uracil + ammonium  (cytosol)
   Genes: (C_australica_Contig_628_1_1) or (C_australica_Contig_372_12_1) or (C_australica_Contig_18627_1_1 and C_australica_Contig_628_1_1) or (C_australica_Contig_13682_1_1) or (C_australica_Contig_199_18_3)

9. pyrimidine phosphatase
   5-amino-6-(5-phospho-D-ribitylamino)uracil + H2O → 5-amino-6-(D-ribitylamino)uracil + phosphate  (cytosol)
   Genes: C_australica_Contig_1095_1_3

Genes: C_australica_Contig_628_1_1, C_australica_Contig_372_12_1, C_australica_Contig_18846_1_1, C_australica_Contig_5522_1_1, C_australica_Contig_87_20_1, C_australica_Contig_5958_2_1, C_australica_Contig_5522_2_1, C_australica_Contig_892_3_1, C_australica_Contig_11052_1_1, C_australica_Contig_18627_1_1, C_australica_Contig_175_10_6, C_australica_Contig_194_12_4, C_australica_Contig_1251_7_1, C_australica_Contig_188_7_2, C_australica_Contig_20703_1_1, C_australica_Contig_20024_1_1, C_australica_Contig_12633_1_1, C_australica_Contig_1665_1_1, C_australica_Contig_12761_1_1, C_australica_Contig_57_18_15, C_australica_Contig_756_1_2, C_australica_Contig_1323_1_2, C_australica_Contig_143_18_1, C_australica_Contig_56_19_1, C_australica_Contig_13248_1_1, C_australica_Contig_11173_1_1, C_australica_Contig_1285_3_1, C_australica_Contig_1095_1_3, C_australica_Contig_13682_1_1, C_australica_Contig_199_18_3

Subsystem: flavin biosynthesis III (fungi)